Organism: Virgibacillus indicus. Proteins placed by automatic annotation (unreviewed entries).

Sub-pathway: heme O from protoheme
Step 1 of 1: heme o synthase (EC 2.5.1.141). Genes: ctaB (CIL03_15125, A0A265N791), ctaB (CIL03_04650, A0A265NEF9)
  heme b + (2E,6E)-farnesyl diphosphate + H2O = Fe(II)-heme o + diphosphate [RHEA:28070]

Pathway: heme O biosynthesis (porphyrin-containing compound metabolism) in Virgibacillus indicus.
